# Zpz_sc00060.1.g00440.1.sm.mk targets (part 3 of 5)

Organism: Zoysia pacifica
Source: PlantRegMap
Method: promoter motif matches that lie in conserved elements or pass the FunTFBS conservation filter

Targets with a motif in a conserved element, continued:
Zpz_sc01533.1.g00070.1.am.mk, Zpz_sc02809.1.g00050.1.sm.mkhc, Zpz_sc03750.1.g00040.1.am.mk, Zpz_sc00302.1.g00160.1.am.mk, Zpz_sc01668.1.g00150.1.sm.mkhc, Zpz_sc00014.1.g00160.1.am.mk, Zpz_sc00045.1.g00310.1.es.mkhc, Zpz_sc00301.1.g00080.1.am.mkhc, Zpz_sc00046.1.g00990.1.sm.mk, Zpz_sc00055.1.g00260.1.sm.mkhc, Zpz_sc00351.1.g00330.1.am.mkhc, Zpz_sc00020.1.g00290.1.am.mk, Zpz_sc02434.1.g00030.1.am.mk, Zpz_sc01365.1.g00060.1.sm.mkhc, Zpz_sc00032.1.g00090.1.sm.mk, Zpz_sc00088.1.g00220.1.am.mk, Zpz_sc01324.1.g00160.1.am.mk, Zpz_sc00168.1.g00690.1.sm.mkhc, Zpz_sc01314.1.g00130.1.sm.mk, Zpz_sc02245.1.g00020.1.sm.mk, Zpz_sc02185.1.g00100.1.sm.mkhc, Zpz_sc03662.1.g00070.1.am.mk, Zpz_sc00727.1.g00120.1.sm.mk, Zpz_sc00027.1.g00340.1.sm.mkhc, Zpz_sc01417.1.g00070.1.sm.mkhc,
Zpz_sc00007.1.g01480.1.sm.mkhc, Zpz_sc00434.1.g00070.1.am.mkhc, Zpz_sc00001.1.g01930.1.am.mk, Zpz_sc01825.1.g00080.1.sm.mk, Zpz_sc00397.1.g00010.1.sm.mkhc, Zpz_sc00452.1.g00160.1.sm.mk, Zpz_sc00004.1.g00950.1.sm.mkhc, Zpz_sc00496.1.g00060.1.sm.mk, Zpz_sc00899.1.g00140.1.sm.mkhc, Zpz_sc00854.1.g00070.1.sm.mkhc, Zpz_sc00134.1.g00170.1.am.mk, Zpz_sc01162.1.g00200.1.sm.mkhc, Zpz_sc00378.1.g00210.1.am.mk, Zpz_sc02131.1.g00100.1.sm.mk, Zpz_sc02550.1.g00020.1.sm.mkhc, Zpz_sc00062.1.g00260.1.am.mk, Zpz_sc05237.1.g00010.1.sm.mkhc, Zpz_sc04192.1.g00030.1.am.mk, Zpz_sc03278.1.g00060.1.sm.mk, Zpz_sc00586.1.g00270.1.am.mkhc, Zpz_sc00952.1.g00090.1.am.mk, Zpz_sc00466.1.g00060.1.sm.mkhc, Zpz_sc01163.1.g00140.1.am.mkhc, Zpz_sc01147.1.g00110.1.am.mk, Zpz_sc02470.1.g00030.1.sm.mkhc,
Zpz_sc02804.1.g00120.1.sm.mk, Zpz_sc00108.1.g00280.1.es.mkhc, Zpz_sc00650.1.g00100.1.sm.mk, Zpz_sc00901.1.g00150.1.am.mk, Zpz_sc01723.1.g00100.1.sm.mk, Zpz_sc00858.1.g00010.1.sm.mk, Zpz_sc00246.1.g00390.1.sm.mkhc, Zpz_sc00361.1.g00190.1.sm.mkhc, Zpz_sc01611.1.g00010.1.sm.mkhc, Zpz_sc00165.1.g00380.1.sm.mkhc, Zpz_sc01602.1.g00010.1.sm.mk, Zpz_sc01871.1.g00110.1.sm.mkhc, Zpz_sc00709.1.g00050.1.am.mk, Zpz_sc00485.1.g00170.1.sm.mkhc, Zpz_sc03711.1.g00070.1.sm.mkhc, Zpz_sc00077.1.g00120.1.sm.mkhc, Zpz_sc03750.1.g00010.1.es.mkhc, Zpz_sc01032.1.g00030.1.am.mkhc, Zpz_sc00015.1.g00720.1.sm.mkhc, Zpz_sc01496.1.g00080.1.sm.mkhc, Zpz_sc01724.1.g00080.1.sm.mkhc, Zpz_sc00001.1.g00670.1.sm.mkhc, Zpz_sc00421.1.g00190.1.sm.mk, Zpz_sc00857.1.g00100.1.sm.mkhc, Zpz_sc00017.1.g00800.1.sm.mkhc,
Zpz_sc03061.1.g00010.1.sm.mkhc, Zpz_sc00109.1.g00410.1.am.mk, Zpz_sc00088.1.g00490.1.sm.mkhc, Zpz_sc00167.1.g00130.1.am.mk, Zpz_sc01703.1.g00120.1.sm.mk, Zpz_sc00109.1.g00260.1.sm.mkhc, Zpz_sc00282.1.g00140.1.sm.mk, Zpz_sc01050.1.g00020.1.sm.mk, Zpz_sc00086.1.g00390.1.sm.mk, Zpz_sc01752.1.g00110.1.sm.mk, Zpz_sc00867.1.g00020.1.sm.mk, Zpz_sc00014.1.g00040.1.es.mkhc, Zpz_sc01310.1.g00030.1.sm.mkhc, Zpz_sc00029.1.g00400.1.sm.mkhc, Zpz_sc00793.1.g00190.1.sm.mkhc, Zpz_sc00346.1.g00090.1.sm.mkhc, Zpz_sc00294.1.g00210.1.am.mkhc, Zpz_sc00327.1.g00040.1.sm.mk, Zpz_sc00260.1.g00060.1.am.mk, Zpz_sc00955.1.g00010.1.sm.mk, Zpz_sc00817.1.g00260.1.am.mk, Zpz_sc00197.1.g00160.1.sm.mkhc, Zpz_sc00192.1.g00110.1.sm.mkhc, Zpz_sc00789.1.g00010.1.am.mk, Zpz_sc01720.1.g00200.1.es.mkhc,
Zpz_sc01785.1.g00130.1.sm.mkhc, Zpz_sc03102.1.g00030.1.am.mkhc, Zpz_sc00395.1.g00030.1.am.mk, Zpz_sc02277.1.g00030.1.sm.mk, Zpz_sc02851.1.g00130.1.am.mk, Zpz_sc00336.1.g00280.1.sm.mkhc, Zpz_sc00461.1.g00240.1.am.mk, Zpz_sc00530.1.g00260.1.sm.mk, Zpz_sc01325.1.g00180.1.am.mk, Zpz_sc02457.1.g00010.1.am.mk, Zpz_sc03187.1.g00020.1.sm.mkhc, Zpz_sc00107.1.g00200.1.am.mkhc, Zpz_sc00916.1.g00040.1.sm.mk, Zpz_sc00058.1.g00320.1.sm.mkhc, Zpz_sc01879.1.g00180.1.sm.mkhc, Zpz_sc01256.1.g00060.1.sm.mkhc, Zpz_sc03264.1.g00060.1.sm.mkhc, Zpz_sc01373.1.g00210.1.sm.mkhc, Zpz_sc02395.1.g00140.1.am.mkhc, Zpz_sc00551.1.g00080.1.sm.mkhc, Zpz_sc00003.1.g01840.1.sm.mkhc, Zpz_sc01253.1.g00120.1.am.mkhc, Zpz_sc00663.1.g00230.1.sm.mk, Zpz_sc01379.1.g00120.1.am.mkhc, Zpz_sc00166.1.g00030.1.am.mk,
Zpz_sc01524.1.g00050.1.am.mk, Zpz_sc00850.1.g00010.1.sm.mkhc, Zpz_sc00149.1.g00420.1.sm.mk, Zpz_sc00092.1.g00470.1.am.mkhc, Zpz_sc01668.1.g00130.1.sm.mk, Zpz_sc00339.1.g00290.1.am.mk, Zpz_sc01657.1.g00060.1.am.mk, Zpz_sc00659.1.g00020.1.am.mk, Zpz_sc02171.1.g00070.1.sm.mk, Zpz_sc02482.1.g00050.1.sm.mkhc, Zpz_sc04136.1.g00060.1.sm.mk, Zpz_sc01194.1.g00020.1.sm.mk, Zpz_sc00444.1.g00090.1.am.mk, Zpz_sc00621.1.g00070.1.sm.mkhc, Zpz_sc00052.1.g00280.1.sm.mkhc, Zpz_sc00045.1.g00410.1.sm.mk, Zpz_sc00363.1.g00380.1.sm.mkhc, Zpz_sc00146.1.g00380.1.am.mk, Zpz_sc00548.1.g00110.1.am.mk, Zpz_sc01885.1.g00040.1.sm.mkhc, Zpz_sc01976.1.g00040.1.sm.mkhc, Zpz_sc02161.1.g00020.1.am.mk, Zpz_sc03391.1.g00020.1.sm.mk, Zpz_sc02806.1.g00060.1.am.mkhc, Zpz_sc00025.1.g00190.1.sm.mkhc,
Zpz_sc00171.1.g00040.1.am.mkhc, Zpz_sc03660.1.g00040.1.sm.mk, Zpz_sc00445.1.g00160.1.am.mk, Zpz_sc00055.1.g00090.1.am.mk, Zpz_sc00298.1.g00160.1.sm.mkhc, Zpz_sc00648.1.g00120.1.am.mk, Zpz_sc01446.1.g00100.1.sm.mkhc, Zpz_sc00060.1.g00880.1.sm.mkhc, Zpz_sc01723.1.g00110.1.am.mkhc, Zpz_sc00252.1.g00080.1.sm.mkhc, Zpz_sc00027.1.g00450.1.sm.mkhc, Zpz_sc03152.1.g00040.1.sm.mkhc, Zpz_sc04689.1.g00010.1.sm.mkhc, Zpz_sc00965.1.g00090.1.sm.mkhc, Zpz_sc02747.1.g00010.1.am.mk, Zpz_sc02452.1.g00020.1.sm.mkhc, Zpz_sc00135.1.g00130.1.sm.mkhc, Zpz_sc04069.1.g00050.1.sm.mkhc, Zpz_sc01627.1.g00090.1.sm.mkhc, Zpz_sc00809.1.g00120.1.sm.mkhc, Zpz_sc00845.1.g00220.1.sm.mkhc, Zpz_sc00315.1.g00460.1.sm.mkhc, Zpz_sc00001.1.g01910.1.sm.mkhc, Zpz_sc00315.1.g00200.1.am.mkhc, Zpz_sc00040.1.g00270.1.am.mk,
Zpz_sc00514.1.g00130.1.sm.mk, Zpz_sc01930.1.g00050.1.sm.mk, Zpz_sc01452.1.g00040.1.am.mk, Zpz_sc00814.1.g00070.1.sm.mkhc, Zpz_sc00957.1.g00060.1.sm.mk, Zpz_sc03170.1.g00020.1.am.mkhc, Zpz_sc00938.1.g00160.1.sm.mkhc, Zpz_sc04403.1.g00020.1.am.mk, Zpz_sc01427.1.g00150.1.sm.mkhc, Zpz_sc03260.1.g00030.1.am.mkhc, Zpz_sc00982.1.g00070.1.sm.mk, Zpz_sc03049.1.g00070.1.sm.mk, Zpz_sc01255.1.g00100.1.sm.mk, Zpz_sc00279.1.g00530.1.am.mk, Zpz_sc03448.1.g00020.1.sm.mkhc, Zpz_sc00730.1.g00270.1.am.mk, Zpz_sc01011.1.g00070.1.sm.mkhc, Zpz_sc00475.1.g00010.1.am.mk, Zpz_sc01309.1.g00030.1.sm.mk, Zpz_sc01414.1.g00120.1.sm.mkhc, Zpz_sc01145.1.g00030.1.sm.mkhc, Zpz_sc00793.1.g00200.1.sm.mk, Zpz_sc00292.1.g00310.1.sm.mkhc, Zpz_sc01307.1.g00130.1.sm.mk, Zpz_sc01110.1.g00040.1.sm.mk,
Zpz_sc02393.1.g00100.1.am.mkhc, Zpz_sc01162.1.g00130.1.am.mk, Zpz_sc00657.1.g00050.1.sm.mk, Zpz_sc00998.1.g00280.1.am.mk, Zpz_sc02866.1.g00050.1.sm.mkhc, Zpz_sc01662.1.g00160.1.sm.mk, Zpz_sc00703.1.g00100.1.am.mk, Zpz_sc01124.1.g00020.1.sm.mkhc, Zpz_sc00016.1.g01280.1.am.mkhc, Zpz_sc01280.1.g00040.1.sm.mkhc, Zpz_sc00703.1.g00210.1.am.mk, Zpz_sc04388.1.g00030.1.sm.mk, Zpz_sc04504.1.g00010.1.am.mk, Zpz_sc02265.1.g00050.1.am.mk, Zpz_sc00714.1.g00190.1.am.mkhc, Zpz_sc00926.1.g00100.1.sm.mkhc, Zpz_sc03157.1.g00010.1.am.mk, Zpz_sc02148.1.g00050.1.sm.mk, Zpz_sc02463.1.g00050.1.sm.mkhc, Zpz_sc00181.1.g00150.1.sm.mkhc, Zpz_sc04796.1.g00030.1.sm.mkhc, Zpz_sc01087.1.g00070.1.es.mkhc, Zpz_sc01156.1.g00140.1.am.mkhc, Zpz_sc00158.1.g00010.1.sm.mk, Zpz_sc02003.1.g00070.1.am.mkhc,
Zpz_sc00079.1.g00060.1.sm.mkhc, Zpz_sc00180.1.g00470.1.sm.mk, Zpz_sc01051.1.g00070.1.am.mk, Zpz_sc02953.1.g00050.1.am.mk, Zpz_sc01697.1.g00150.1.am.mk, Zpz_sc00007.1.g01120.1.am.mk, Zpz_sc00869.1.g00140.1.am.mkhc, Zpz_sc02114.1.g00160.1.sm.mk, Zpz_sc00364.1.g00170.1.sm.mkhc, Zpz_sc01793.1.g00140.1.sm.mkhc, Zpz_sc00175.1.g00150.1.am.mkhc, Zpz_sc00857.1.g00340.1.sm.mk, Zpz_sc00148.1.g00280.1.sm.mkhc, Zpz_sc00900.1.g00280.1.am.mkhc, Zpz_sc00309.1.g00040.1.am.mk, Zpz_sc00150.1.g00450.1.sm.mkhc, Zpz_sc00745.1.g00260.1.am.mkhc, Zpz_sc02522.1.g00040.1.sm.mkhc, Zpz_sc00175.1.g00680.1.sm.mk, Zpz_sc00001.1.g01160.1.sm.mkhc, Zpz_sc00419.1.g00210.1.sm.mk, Zpz_sc02983.1.g00030.1.sm.mk, Zpz_sc00145.1.g00050.1.am.mk, Zpz_sc01162.1.g00050.1.am.mkhc, Zpz_sc00007.1.g01180.1.am.mk,
Zpz_sc00854.1.g00210.1.sm.mkhc, Zpz_sc02182.1.g00100.1.sm.mkhc, Zpz_sc00013.1.g01420.1.sm.mk, Zpz_sc01198.1.g00150.1.am.mk, Zpz_sc00539.1.g00280.1.am.mk, Zpz_sc00687.1.g00150.1.sm.mkhc, Zpz_sc01556.1.g00130.1.sm.mkhc, Zpz_sc01107.1.g00210.1.sm.mk, Zpz_sc01057.1.g00100.1.am.mk, Zpz_sc01694.1.g00060.1.sm.mkhc, Zpz_sc01012.1.g00150.1.am.mk, Zpz_sc02256.1.g00030.1.sm.mkhc, Zpz_sc01455.1.g00090.1.am.mk, Zpz_sc00798.1.g00200.1.sm.mkhc, Zpz_sc01882.1.g00110.1.sm.mkhc, Zpz_sc01202.1.g00150.1.am.mk, Zpz_sc00020.1.g00630.1.am.mk, Zpz_sc00289.1.g00370.1.am.mk, Zpz_sc00340.1.g00020.1.am.mk, Zpz_sc01077.1.g00110.1.sm.mk, Zpz_sc01397.1.g00110.1.am.mkhc, Zpz_sc01401.1.g00020.1.am.mkhc, Zpz_sc00861.1.g00170.1.am.mk, Zpz_sc01251.1.g00190.1.sm.mk, Zpz_sc01721.1.g00140.1.sm.mkhc,
Zpz_sc03942.1.g00030.1.am.mkhc, Zpz_sc00785.1.g00210.1.am.mk, Zpz_sc00603.1.g00060.1.sm.mk, Zpz_sc00851.1.g00170.1.sm.mk, Zpz_sc01326.1.g00040.1.sm.mkhc, Zpz_sc01678.1.g00060.1.am.mk, Zpz_sc01425.1.g00100.1.sm.mk, Zpz_sc00029.1.g00350.1.am.mk, Zpz_sc00847.1.g00150.1.am.mk, Zpz_sc00029.1.g00480.1.sm.mk, Zpz_sc03583.1.g00060.1.am.mk, Zpz_sc03480.1.g00010.1.am.mk, Zpz_sc02724.1.g00060.1.sm.mkhc, Zpz_sc00001.1.g02500.1.sm.mk, Zpz_sc00435.1.g00190.1.sm.mkhc, Zpz_sc00013.1.g00590.1.sm.mkhc, Zpz_sc00557.1.g00200.1.sm.mkhc, Zpz_sc00764.1.g00090.1.sm.mkhc, Zpz_sc04202.1.g00010.1.am.mk, Zpz_sc00083.1.g00250.1.sm.mkhc, Zpz_sc01579.1.g00040.1.sm.mk, Zpz_sc02706.1.g00040.1.sm.mkhc, Zpz_sc01814.1.g00040.1.am.mk, Zpz_sc00469.1.g00030.1.am.mk, Zpz_sc00518.1.g00060.1.sm.mkhc,
Zpz_sc03055.1.g00080.1.sm.mkhc, Zpz_sc03084.1.g00010.1.sm.mk, Zpz_sc01871.1.g00160.1.sm.mkhc, Zpz_sc02066.1.g00060.1.sm.mk, Zpz_sc01354.1.g00200.1.sm.mk, Zpz_sc01711.1.g00060.1.sm.mkhc, Zpz_sc01149.1.g00040.1.sm.mk, Zpz_sc00251.1.g00210.1.sm.mkhc, Zpz_sc02235.1.g00020.1.am.mk, Zpz_sc02717.1.g00030.1.sm.mkhc, Zpz_sc00040.1.g00130.1.sm.mkhc, Zpz_sc00022.1.g00520.1.am.mk, Zpz_sc00533.1.g00140.1.sm.mkhc, Zpz_sc01536.1.g00120.1.sm.mkhc, Zpz_sc01637.1.g00060.1.sm.mkhc, Zpz_sc00444.1.g00260.1.sm.mkhc, Zpz_sc03282.1.g00070.1.sm.mkhc, Zpz_sc03119.1.g00040.1.sm.mk, Zpz_sc00497.1.g00230.1.sm.mkhc, Zpz_sc00857.1.g00200.1.am.mk, Zpz_sc00962.1.g00100.1.am.mk, Zpz_sc00809.1.g00080.1.sm.mkhc, Zpz_sc01852.1.g00070.1.am.mk, Zpz_sc02310.1.g00040.1.sm.mk, Zpz_sc01178.1.g00020.1.sm.mkhc,
Zpz_sc00056.1.g00230.1.sm.mk, Zpz_sc00018.1.g00230.1.am.mk, Zpz_sc00733.1.g00020.1.am.mk, Zpz_sc02250.1.g00010.1.sm.mkhc, Zpz_sc02471.1.g00020.1.es.mkhc, Zpz_sc00130.1.g00180.1.sm.mkhc, Zpz_sc00911.1.g00060.1.sm.mkhc, Zpz_sc00940.1.g00200.1.sm.mk, Zpz_sc02240.1.g00070.1.sm.mk, Zpz_sc00149.1.g00430.1.am.mk, Zpz_sc03776.1.g00010.1.am.mk, Zpz_sc01042.1.g00080.1.sm.mk, Zpz_sc00782.1.g00200.1.am.mk, Zpz_sc00470.1.g00260.1.am.mkhc, Zpz_sc02813.1.g00080.1.sm.mkhc, Zpz_sc01026.1.g00070.1.sm.mkhc, Zpz_sc01681.1.g00050.1.sm.mk, Zpz_sc00485.1.g00290.1.sm.mk, Zpz_sc01095.1.g00040.1.am.mk, Zpz_sc00382.1.g00090.1.sm.mkhc, Zpz_sc00598.1.g00130.1.sm.mkhc, Zpz_sc00391.1.g00220.1.am.mk, Zpz_sc01671.1.g00100.1.sm.mkhc, Zpz_sc01372.1.g00050.1.sm.mkhc, Zpz_sc02214.1.g00030.1.sm.mk,
Zpz_sc00437.1.g00230.1.sm.mk, Zpz_sc01913.1.g00020.1.am.mk, Zpz_sc01047.1.g00200.1.am.mk, Zpz_sc00371.1.g00400.1.sm.mkhc, Zpz_sc00002.1.g00730.1.am.mk, Zpz_sc01439.1.g00050.1.sm.mkhc, Zpz_sc00183.1.g00220.1.sm.mkhc, Zpz_sc03909.1.g00030.1.sm.mk, Zpz_sc00148.1.g00460.1.sm.mkhc, Zpz_sc00016.1.g00940.1.sm.mkhc, Zpz_sc00888.1.g00160.1.sm.mk, Zpz_sc00289.1.g00350.1.sm.mkhc, Zpz_sc00367.1.g00020.1.sm.mkhc, Zpz_sc00546.1.g00180.1.sm.mkhc, Zpz_sc00698.1.g00080.1.sm.mkhc, Zpz_sc00017.1.g00250.1.sm.mkhc, Zpz_sc00620.1.g00040.1.am.mk, Zpz_sc00650.1.g00170.1.sm.mkhc, Zpz_sc01793.1.g00180.1.am.mk, Zpz_sc02787.1.g00010.1.sm.mkhc, Zpz_sc00237.1.g00080.1.am.mk, Zpz_sc00793.1.g00170.1.sm.mkhc, Zpz_sc00281.1.g00240.1.am.mk, Zpz_sc00243.1.g00180.1.sm.mk, Zpz_sc01159.1.g00040.1.sm.mk,
Zpz_sc01687.1.g00150.1.sm.mkhc, Zpz_sc00137.1.g00340.1.sm.mk, Zpz_sc02342.1.g00020.1.sm.mkhc, Zpz_sc03492.1.g00020.1.sm.mkhc, Zpz_sc00589.1.g00120.1.es.mkhc, Zpz_sc01547.1.g00120.1.sm.mkhc, Zpz_sc01855.1.g00070.1.am.mk, Zpz_sc00576.1.g00280.1.sm.mk, Zpz_sc00026.1.g00470.1.am.mk, Zpz_sc00298.1.g00410.1.am.mk, Zpz_sc01071.1.g00150.1.am.mk, Zpz_sc00060.1.g00020.1.sm.mkhc, Zpz_sc01296.1.g00260.1.sm.mkhc, Zpz_sc00090.1.g00460.1.sm.mkhc, Zpz_sc00050.1.g00610.1.am.mk, Zpz_sc00900.1.g00200.1.am.mk, Zpz_sc00036.1.g00870.1.sm.mk, Zpz_sc01039.1.g00070.1.sm.mkhc, Zpz_sc00249.1.g00140.1.am.mk, Zpz_sc00579.1.g00140.1.sm.mkhc, Zpz_sc02581.1.g00090.1.am.mk, Zpz_sc00140.1.g00370.1.sm.mk, Zpz_sc00120.1.g00610.1.sm.mkhc, Zpz_sc03394.1.g00050.1.sm.mk, Zpz_sc00134.1.g00310.1.sm.mkhc,
Zpz_sc03242.1.g00030.1.am.mk, Zpz_sc01463.1.g00060.1.sm.mk, Zpz_sc01485.1.g00110.1.sm.mkhc, Zpz_sc00854.1.g00080.1.am.mkhc, Zpz_sc00421.1.g00180.1.am.mk, Zpz_sc01008.1.g00120.1.am.mk, Zpz_sc00278.1.g00160.1.am.mk, Zpz_sc00986.1.g00160.1.am.mk, Zpz_sc02051.1.g00020.1.am.mkhc, Zpz_sc00227.1.g00440.1.am.mk, Zpz_sc00701.1.g00070.1.sm.mkhc, Zpz_sc04068.1.g00040.1.sm.mkhc, Zpz_sc00144.1.g00160.1.sm.mkhc, Zpz_sc01467.1.g00100.1.sm.mk, Zpz_sc00077.1.g00170.1.sm.mk, Zpz_sc00987.1.g00110.1.sm.mk, Zpz_sc02540.1.g00070.1.am.mk, Zpz_sc00406.1.g00250.1.sm.mk, Zpz_sc01401.1.g00040.1.sm.mkhc, Zpz_sc00357.1.g00350.1.sm.mkhc, Zpz_sc00721.1.g00270.1.sm.mkhc, Zpz_sc01310.1.g00160.1.sm.mkhc, Zpz_sc00117.1.g00250.1.sm.mkhc, Zpz_sc02489.1.g00020.1.sm.mkhc, Zpz_sc00080.1.g00230.1.am.mk,
Zpz_sc00394.1.g00190.1.sm.mkhc, Zpz_sc02617.1.g00050.1.sm.mk, Zpz_sc00361.1.g00180.1.sm.mk, Zpz_sc04293.1.g00010.1.am.mk, Zpz_sc00161.1.g00220.1.sm.mkhc, Zpz_sc00234.1.g00140.1.sm.mkhc, Zpz_sc00841.1.g00210.1.am.mkhc, Zpz_sc00096.1.g00380.1.am.mk, Zpz_sc01042.1.g00070.1.sm.mk, Zpz_sc02245.1.g00100.1.sm.mkhc, Zpz_sc04553.1.g00030.1.sm.mk, Zpz_sc00947.1.g00060.1.sm.mkhc, Zpz_sc01611.1.g00150.1.am.mk, Zpz_sc00017.1.g01270.1.sm.mkhc, Zpz_sc01723.1.g00120.1.sm.mk, Zpz_sc03668.1.g00080.1.am.mk, Zpz_sc00730.1.g00140.1.sm.mkhc, Zpz_sc00406.1.g00330.1.am.mkhc, Zpz_sc03231.1.g00040.1.sm.mkhc, Zpz_sc01588.1.g00010.1.am.mk, Zpz_sc00007.1.g01800.1.sm.mkhc, Zpz_sc01838.1.g00040.1.am.mk, Zpz_sc02018.1.g00030.1.am.mk, Zpz_sc03995.1.g00050.1.sm.mk, Zpz_sc01612.1.g00040.1.sm.mk,
Zpz_sc00889.1.g00210.1.am.mkhc, Zpz_sc03477.1.g00040.1.am.mk, Zpz_sc00636.1.g00240.1.sm.mkhc, Zpz_sc00111.1.g00280.1.sm.mkhc, Zpz_sc03925.1.g00020.1.am.mk, Zpz_sc00016.1.g01120.1.sm.mkhc, Zpz_sc00237.1.g00570.1.am.mk, Zpz_sc00153.1.g00060.1.sm.mkhc, Zpz_sc03585.1.g00050.1.sm.mk, Zpz_sc00851.1.g00160.1.sm.mkhc, Zpz_sc00249.1.g00130.1.am.mkhc, Zpz_sc01932.1.g00110.1.sm.mkhc, Zpz_sc00353.1.g00040.1.am.mk, Zpz_sc01716.1.g00210.1.am.mk, Zpz_sc01124.1.g00010.1.sm.mk, Zpz_sc00443.1.g00360.1.am.mk, Zpz_sc00111.1.g00440.1.sm.mkhc, Zpz_sc00278.1.g00240.1.sm.mkhc, Zpz_sc00461.1.g00360.1.sm.mkhc, Zpz_sc03722.1.g00030.1.am.mk, Zpz_sc00793.1.g00010.1.am.mk, Zpz_sc02813.1.g00040.1.sm.mkhc, Zpz_sc00236.1.g00290.1.am.mk, Zpz_sc01988.1.g00140.1.am.mk, Zpz_sc00339.1.g00220.1.sm.mkhc,
Zpz_sc01068.1.g00060.1.sm.mkhc, Zpz_sc01256.1.g00170.1.sm.mk, Zpz_sc00232.1.g00540.1.sm.mkhc, Zpz_sc03399.1.g00020.1.sm.mk, Zpz_sc02680.1.g00110.1.am.mk, Zpz_sc00352.1.g00200.1.sm.mkhc, Zpz_sc00120.1.g00370.1.am.mk, Zpz_sc00298.1.g00240.1.am.mkhc, Zpz_sc02138.1.g00060.1.sm.mkhc, Zpz_sc01996.1.g00150.1.sm.mkhc, Zpz_sc02416.1.g00070.1.am.mkhc, Zpz_sc01319.1.g00050.1.am.mk, Zpz_sc00124.1.g00360.1.sm.mkhc, Zpz_sc01352.1.g00030.1.sm.mkhc, Zpz_sc00346.1.g00120.1.sm.mk, Zpz_sc00172.1.g00330.1.sm.mkhc, Zpz_sc03200.1.g00050.1.sm.mk, Zpz_sc00797.1.g00200.1.sm.mkhc, Zpz_sc00034.1.g00840.1.es.mkhc, Zpz_sc01370.1.g00110.1.am.mkhc, Zpz_sc00027.1.g00730.1.sm.mkhc, Zpz_sc01457.1.g00060.1.sm.mkhc, Zpz_sc02670.1.g00040.1.sm.mkhc, Zpz_sc01675.1.g00010.1.am.mk, Zpz_sc01746.1.g00050.1.am.mk,
Zpz_sc01928.1.g00010.1.sm.mk, Zpz_sc00029.1.g00340.1.am.mk, Zpz_sc01562.1.g00080.1.am.mk, Zpz_sc03402.1.g00080.1.am.mk, Zpz_sc02359.1.g00090.1.am.mk, Zpz_sc02487.1.g00010.1.am.mk, Zpz_sc02060.1.g00060.1.sm.mkhc, Zpz_sc01645.1.g00010.1.am.mk, Zpz_sc02044.1.g00010.1.am.mk, Zpz_sc00161.1.g00060.1.am.mk, Zpz_sc01963.1.g00160.1.sm.mkhc, Zpz_sc02044.1.g00100.1.sm.mk, Zpz_sc00145.1.g00400.1.am.mk, Zpz_sc00004.1.g00970.1.sm.mk, Zpz_sc00527.1.g00100.1.am.mkhc, Zpz_sc00981.1.g00030.1.sm.mkhc, Zpz_sc01599.1.g00030.1.sm.mkhc, Zpz_sc01067.1.g00270.1.am.mk, Zpz_sc01506.1.g00150.1.am.mk, Zpz_sc00113.1.g00590.1.am.mkhc, Zpz_sc01176.1.g00130.1.am.mkhc, Zpz_sc01948.1.g00010.1.sm.mk, Zpz_sc01697.1.g00160.1.am.mkhc, Zpz_sc00055.1.g00340.1.sm.mkhc, Zpz_sc02769.1.g00020.1.sm.mk,
Zpz_sc02473.1.g00050.1.am.mk, Zpz_sc02106.1.g00120.1.sm.mkhc, Zpz_sc00258.1.g00450.1.sm.mkhc, Zpz_sc00032.1.g00770.1.am.mk, Zpz_sc01971.1.g00130.1.am.mk, Zpz_sc01083.1.g00150.1.am.mk, Zpz_sc03452.1.g00020.1.sm.mk, Zpz_sc01708.1.g00110.1.am.mk, Zpz_sc00234.1.g00510.1.es.mkhc, Zpz_sc00703.1.g00120.1.sm.mk, Zpz_sc00034.1.g00480.1.am.mkhc, Zpz_sc03174.1.g00050.1.sm.mk, Zpz_sc01080.1.g00080.1.sm.mkhc, Zpz_sc00174.1.g00330.1.sm.mkhc, Zpz_sc01062.1.g00050.1.sm.mkhc, Zpz_sc02840.1.g00020.1.am.mkhc, Zpz_sc00031.1.g00870.1.es.mkhc, Zpz_sc03399.1.g00030.1.sm.mk, Zpz_sc00899.1.g00180.1.am.mk, Zpz_sc03839.1.g00020.1.am.mkhc, Zpz_sc00060.1.g00370.1.sm.mkhc, Zpz_sc00057.1.g00450.1.am.mkhc, Zpz_sc02505.1.g00040.1.am.mkhc, Zpz_sc00780.1.g00030.1.am.mk, Zpz_sc00700.1.g00210.1.am.mk,
Zpz_sc00088.1.g00580.1.am.mk, Zpz_sc01067.1.g00040.1.sm.mk, Zpz_sc04016.1.g00050.1.sm.mkhc, Zpz_sc00086.1.g00540.1.sm.mkhc, Zpz_sc00002.1.g01170.1.am.mk, Zpz_sc02594.1.g00090.1.sm.mkhc, Zpz_sc00014.1.g00520.1.am.mk, Zpz_sc01088.1.g00210.1.sm.mkhc, Zpz_sc01245.1.g00100.1.am.mk, Zpz_sc00297.1.g00180.1.am.mk, Zpz_sc00596.1.g00100.1.sm.mk, Zpz_sc00841.1.g00070.1.sm.mkhc, Zpz_sc00654.1.g00060.1.sm.mkhc, Zpz_sc00232.1.g00080.1.sm.mkhc, Zpz_sc02770.1.g00100.1.am.mk, Zpz_sc00315.1.g00310.1.am.mk, Zpz_sc00952.1.g00030.1.sm.mkhc, Zpz_sc00659.1.g00280.1.sm.mkhc, Zpz_sc02722.1.g00120.1.sm.mk, Zpz_sc01720.1.g00140.1.sm.mkhc, Zpz_sc01508.1.g00020.1.es.mkhc, Zpz_sc01209.1.g00020.1.am.mk, Zpz_sc00259.1.g00010.1.am.mk, Zpz_sc00441.1.g00180.1.sm.mkhc, Zpz_sc03103.1.g00080.1.sm.mkhc,
Zpz_sc00107.1.g00470.1.sm.mkhc, Zpz_sc03455.1.g00060.1.am.mk, Zpz_sc01529.1.g00010.1.sm.mk, Zpz_sc01118.1.g00030.1.am.mk, Zpz_sc00941.1.g00100.1.sm.mkhc, Zpz_sc00990.1.g00050.1.am.mk, Zpz_sc03330.1.g00060.1.sm.mkhc, Zpz_sc00232.1.g00180.1.sm.mkhc, Zpz_sc00315.1.g00070.1.sm.mkhc, Zpz_sc01019.1.g00260.1.am.mkhc, Zpz_sc01518.1.g00020.1.sm.mkhc, Zpz_sc00132.1.g00160.1.sm.mk, Zpz_sc00702.1.g00090.1.sm.mkhc, Zpz_sc01229.1.g00010.1.am.mk, Zpz_sc00007.1.g01110.1.am.mk, Zpz_sc00274.1.g00110.1.am.mkhc, Zpz_sc03231.1.g00030.1.sm.mk, Zpz_sc00097.1.g00270.1.sm.mkhc, Zpz_sc02364.1.g00010.1.sm.mkhc, Zpz_sc01138.1.g00010.1.sm.mkhc, Zpz_sc00339.1.g00350.1.am.mk, Zpz_sc03988.1.g00030.1.am.mk, Zpz_sc04749.1.g00030.1.sm.mkhc, Zpz_sc02480.1.g00020.1.sm.mkhc, Zpz_sc00267.1.g00380.1.am.mkhc,
Zpz_sc01697.1.g00180.1.sm.mkhc, Zpz_sc00382.1.g00240.1.sm.mkhc, Zpz_sc00697.1.g00110.1.am.mk, Zpz_sc00310.1.g00110.1.es.mkhc, Zpz_sc00405.1.g00230.1.am.mk, Zpz_sc03698.1.g00010.1.sm.mkhc, Zpz_sc01403.1.g00110.1.sm.mk, Zpz_sc01322.1.g00210.1.am.mk, Zpz_sc03437.1.g00010.1.sm.mkhc, Zpz_sc02117.1.g00170.1.am.mk, Zpz_sc00363.1.g00230.1.sm.mk, Zpz_sc02401.1.g00070.1.sm.mkhc, Zpz_sc00414.1.g00370.1.am.mk, Zpz_sc00158.1.g00220.1.sm.mkhc, Zpz_sc04195.1.g00020.1.am.mk, Zpz_sc01105.1.g00100.1.sm.mk, Zpz_sc00124.1.g00160.1.sm.mkhc, Zpz_sc01026.1.g00220.1.sm.mkhc, Zpz_sc00017.1.g01530.1.sm.mkhc, Zpz_sc00942.1.g00020.1.am.mk, Zpz_sc00764.1.g00120.1.am.mk, Zpz_sc02706.1.g00030.1.am.mk, Zpz_sc03055.1.g00120.1.am.mk, Zpz_sc01271.1.g00260.1.sm.mkhc, Zpz_sc00579.1.g00110.1.sm.mk,
Zpz_sc02780.1.g00050.1.sm.mk, Zpz_sc02213.1.g00040.1.sm.mk, Zpz_sc01055.1.g00060.1.sm.mk, Zpz_sc00521.1.g00130.1.sm.mk, Zpz_sc00084.1.g00470.1.sm.mk, Zpz_sc02091.1.g00020.1.am.mk, Zpz_sc02908.1.g00020.1.sm.mkhc, Zpz_sc00358.1.g00170.1.sm.mkhc, Zpz_sc00780.1.g00190.1.sm.mk, Zpz_sc00699.1.g00220.1.sm.mkhc, Zpz_sc00137.1.g00310.1.sm.mk, Zpz_sc00052.1.g00290.1.am.mk, Zpz_sc00509.1.g00280.1.sm.mkhc, Zpz_sc00197.1.g00300.1.sm.mkhc, Zpz_sc02902.1.g00020.1.am.mk, Zpz_sc03688.1.g00020.1.am.mk, Zpz_sc00713.1.g00270.1.am.mk, Zpz_sc01338.1.g00110.1.am.mk, Zpz_sc02179.1.g00020.1.sm.mkhc, Zpz_sc02060.1.g00030.1.sm.mk, Zpz_sc00738.1.g00190.1.am.mk, Zpz_sc00027.1.g00860.1.am.mk, Zpz_sc02405.1.g00130.1.sm.mk, Zpz_sc03554.1.g00040.1.sm.mk, Zpz_sc00192.1.g00050.1.sm.mk,
Zpz_sc03148.1.g00040.1.am.mk, Zpz_sc00104.1.g00100.1.sm.mkhc, Zpz_sc03638.1.g00040.1.am.mk, Zpz_sc03605.1.g00050.1.am.mk, Zpz_sc01122.1.g00200.1.sm.mk, Zpz_sc01374.1.g00110.1.am.mkhc, Zpz_sc00001.1.g02620.1.am.mk, Zpz_sc00171.1.g00020.1.am.mk, Zpz_sc00257.1.g00030.1.sm.mk, Zpz_sc00058.1.g00590.1.sm.mk, Zpz_sc00304.1.g00200.1.am.mk, Zpz_sc01310.1.g00100.1.am.mkhc, Zpz_sc01301.1.g00090.1.sm.mkhc, Zpz_sc02465.1.g00110.1.sm.mk, Zpz_sc02393.1.g00070.1.sm.mkhc, Zpz_sc02493.1.g00070.1.am.mk, Zpz_sc00161.1.g00040.1.sm.mkhc, Zpz_sc00227.1.g00150.1.sm.mkhc, Zpz_sc01559.1.g00080.1.am.mk, Zpz_sc01420.1.g00090.1.sm.mkhc, Zpz_sc00688.1.g00130.1.sm.mkhc, Zpz_sc03059.1.g00050.1.sm.mkhc, Zpz_sc01603.1.g00060.1.sm.mkhc, Zpz_sc01719.1.g00090.1.sm.mkhc, Zpz_sc02243.1.g00140.1.sm.mkhc,
Zpz_sc02434.1.g00060.1.sm.mkhc, Zpz_sc00157.1.g00630.1.am.mkhc, Zpz_sc01506.1.g00040.1.am.mkhc, Zpz_sc01982.1.g00100.1.am.mk, Zpz_sc01703.1.g00110.1.am.mk, Zpz_sc02612.1.g00090.1.am.mk, Zpz_sc00578.1.g00070.1.sm.mkhc, Zpz_sc00141.1.g00340.1.sm.mk, Zpz_sc00107.1.g00380.1.sm.mk, Zpz_sc00133.1.g00050.1.es.mkhc, Zpz_sc01346.1.g00080.1.sm.mkhc, Zpz_sc01528.1.g00070.1.am.mk, Zpz_sc00318.1.g00160.1.sm.mkhc, Zpz_sc01041.1.g00170.1.am.mk, Zpz_sc01243.1.g00040.1.am.mk, Zpz_sc01602.1.g00150.1.es.mkhc, Zpz_sc00883.1.g00150.1.sm.mk, Zpz_sc00633.1.g00380.1.sm.mkhc, Zpz_sc01057.1.g00150.1.sm.mk, Zpz_sc00923.1.g00130.1.sm.mk, Zpz_sc00267.1.g00280.1.sm.mk, Zpz_sc00228.1.g00150.1.sm.mk, Zpz_sc00259.1.g00240.1.sm.mk, Zpz_sc00795.1.g00010.1.sm.mk, Zpz_sc00712.1.g00010.1.am.mk,
Zpz_sc00108.1.g00170.1.sm.mkhc, Zpz_sc01027.1.g00110.1.sm.mk, Zpz_sc00787.1.g00060.1.es.mkhc, Zpz_sc01856.1.g00040.1.sm.mkhc, Zpz_sc01165.1.g00030.1.sm.mk, Zpz_sc02118.1.g00090.1.sm.mkhc, Zpz_sc03910.1.g00030.1.am.mkhc, Zpz_sc04193.1.g00020.1.am.mk, Zpz_sc00015.1.g00970.1.am.mk, Zpz_sc02837.1.g00070.1.sm.mkhc, Zpz_sc00420.1.g00010.1.sm.mkhc, Zpz_sc00869.1.g00060.1.am.mk, Zpz_sc00437.1.g00110.1.sm.mkhc, Zpz_sc00347.1.g00040.1.am.mk, Zpz_sc02037.1.g00010.1.sm.mk, Zpz_sc00239.1.g00420.1.am.mk, Zpz_sc00001.1.g00680.1.sm.mkhc, Zpz_sc00592.1.g00260.1.sm.mk, Zpz_sc04959.1.g00010.1.am.mk, Zpz_sc00378.1.g00090.1.sm.mk, Zpz_sc02219.1.g00030.1.sm.mkhc, Zpz_sc00841.1.g00230.1.am.mkhc, Zpz_sc02036.1.g00120.1.sm.mk, Zpz_sc02779.1.g00060.1.sm.mkhc, Zpz_sc00169.1.g00060.1.sm.mk,
Zpz_sc00123.1.g00070.1.sm.mk, Zpz_sc00120.1.g00020.1.am.mk, Zpz_sc00636.1.g00230.1.am.mkhc, Zpz_sc02647.1.g00120.1.sm.mk, Zpz_sc02054.1.g00050.1.sm.mk, Zpz_sc00003.1.g01190.1.am.mk, Zpz_sc01158.1.g00200.1.sm.mk, Zpz_sc02159.1.g00050.1.sm.mkhc, Zpz_sc02963.1.g00030.1.sm.mk, Zpz_sc00483.1.g00410.1.sm.mkhc, Zpz_sc01770.1.g00100.1.sm.mk, Zpz_sc00016.1.g00030.1.sm.mkhc, Zpz_sc00060.1.g00280.1.sm.mkhc, Zpz_sc00966.1.g00220.1.am.mk, Zpz_sc00351.1.g00100.1.sm.mkhc, Zpz_sc02336.1.g00090.1.am.mk, Zpz_sc00095.1.g00420.1.am.mk, Zpz_sc01069.1.g00090.1.sm.mkhc, Zpz_sc00472.1.g00140.1.am.mk, Zpz_sc00033.1.g00740.1.am.mk, Zpz_sc00002.1.g01670.1.sm.mkhc, Zpz_sc01017.1.g00060.1.sm.mkhc, Zpz_sc00277.1.g00100.1.sm.mkhc, Zpz_sc05476.1.g00010.1.sm.mk, Zpz_sc00156.1.g00110.1.am.mk,
Zpz_sc01901.1.g00150.1.am.mk, Zpz_sc00420.1.g00230.1.sm.mk, Zpz_sc00533.1.g00120.1.am.mk, Zpz_sc00263.1.g00320.1.am.mkhc, Zpz_sc01230.1.g00240.1.am.mk, Zpz_sc02156.1.g00010.1.sm.mkhc, Zpz_sc00552.1.g00100.1.sm.mk, Zpz_sc01572.1.g00070.1.am.mk, Zpz_sc03021.1.g00050.1.sm.mk, Zpz_sc00020.1.g01080.1.sm.mkhc, Zpz_sc05096.1.g00030.1.sm.mk, Zpz_sc00244.1.g00400.1.sm.mk, Zpz_sc03229.1.g00080.1.am.mkhc, Zpz_sc00361.1.g00050.1.am.mk, Zpz_sc00857.1.g00170.1.am.mk, Zpz_sc00526.1.g00310.1.am.mk, Zpz_sc00148.1.g00560.1.sm.mk, Zpz_sc01251.1.g00110.1.sm.mkhc, Zpz_sc02569.1.g00030.1.sm.mkhc, Zpz_sc00007.1.g01740.1.am.mk, Zpz_sc00175.1.g00170.1.am.mk, Zpz_sc02458.1.g00040.1.sm.mkhc, Zpz_sc04251.1.g00020.1.sm.mkhc, Zpz_sc00263.1.g00220.1.am.mkhc, Zpz_sc00006.1.g00370.1.sm.mk,
Zpz_sc00350.1.g00140.1.sm.mkhc, Zpz_sc00553.1.g00250.1.sm.mk, Zpz_sc00090.1.g00530.1.am.mk, Zpz_sc00706.1.g00010.1.am.mk, Zpz_sc00121.1.g00220.1.sm.mkhc, Zpz_sc01536.1.g00050.1.am.mk, Zpz_sc00153.1.g00200.1.sm.mk, Zpz_sc00539.1.g00350.1.am.mkhc, Zpz_sc00791.1.g00120.1.sm.mk, Zpz_sc00677.1.g00130.1.sm.mk, Zpz_sc00165.1.g00470.1.sm.mkhc, Zpz_sc00365.1.g00160.1.sm.mkhc, Zpz_sc02281.1.g00020.1.sm.mk, Zpz_sc00919.1.g00010.1.am.mk, Zpz_sc02250.1.g00110.1.sm.mk, Zpz_sc01007.1.g00050.1.sm.mkhc, Zpz_sc03199.1.g00070.1.am.mk, Zpz_sc02395.1.g00050.1.sm.mk, Zpz_sc00219.1.g00240.1.am.mk, Zpz_sc00379.1.g00260.1.am.mk, Zpz_sc00055.1.g00410.1.sm.mk, Zpz_sc00822.1.g00020.1.sm.mk, Zpz_sc01060.1.g00060.1.sm.mkhc, Zpz_sc02664.1.g00020.1.sm.mk, Zpz_sc03960.1.g00010.1.sm.mkhc,
Zpz_sc00045.1.g00450.1.am.mkhc, Zpz_sc00183.1.g00180.1.sm.mkhc, Zpz_sc00029.1.g00660.1.sm.mk, Zpz_sc00096.1.g00610.1.sm.mkhc, Zpz_sc00167.1.g00210.1.am.mk, Zpz_sc00760.1.g00230.1.sm.mk, Zpz_sc00406.1.g00410.1.am.mk, Zpz_sc00418.1.g00350.1.sm.mk, Zpz_sc00521.1.g00410.1.sm.mkhc, Zpz_sc00028.1.g00340.1.sm.mk, Zpz_sc00121.1.g00330.1.am.mk, Zpz_sc01148.1.g00130.1.sm.mk, Zpz_sc01831.1.g00010.1.am.mk, Zpz_sc01417.1.g00060.1.am.mk, Zpz_sc00446.1.g00130.1.sm.mkhc, Zpz_sc00026.1.g00740.1.am.mk, Zpz_sc01017.1.g00040.1.am.mk, Zpz_sc02155.1.g00160.1.sm.mk, Zpz_sc01913.1.g00100.1.am.mk, Zpz_sc01614.1.g00110.1.sm.mk, Zpz_sc00915.1.g00070.1.sm.mkhc, Zpz_sc00739.1.g00130.1.sm.mk, Zpz_sc00077.1.g00540.1.sm.mkhc, Zpz_sc03585.1.g00080.1.es.mkhc, Zpz_sc02806.1.g00010.1.am.mk,
Zpz_sc00111.1.g00160.1.am.mkhc, Zpz_sc05236.1.g00010.1.sm.mkhc, Zpz_sc03117.1.g00010.1.sm.mk, Zpz_sc00838.1.g00080.1.sm.mk, Zpz_sc00298.1.g00200.1.sm.mk, Zpz_sc01655.1.g00060.1.sm.mkhc, Zpz_sc01629.1.g00070.1.sm.mk, Zpz_sc01502.1.g00200.1.am.mk, Zpz_sc00339.1.g00170.1.sm.mkhc, Zpz_sc00851.1.g00300.1.sm.mkhc, Zpz_sc00142.1.g00490.1.am.mkhc, Zpz_sc00275.1.g00110.1.sm.mkhc, Zpz_sc00491.1.g00170.1.sm.mkhc, Zpz_sc00298.1.g00270.1.am.mk, Zpz_sc01336.1.g00130.1.sm.mkhc, Zpz_sc00275.1.g00150.1.am.mkhc, Zpz_sc03882.1.g00030.1.sm.mkhc, Zpz_sc01047.1.g00160.1.sm.mkhc, Zpz_sc00416.1.g00120.1.am.mk, Zpz_sc02171.1.g00080.1.sm.mk, Zpz_sc01257.1.g00080.1.sm.mkhc, Zpz_sc00527.1.g00340.1.sm.mk, Zpz_sc01944.1.g00050.1.sm.mkhc, Zpz_sc04346.1.g00020.1.am.mk, Zpz_sc00164.1.g00050.1.sm.mkhc,
Zpz_sc00322.1.g00260.1.sm.mkhc, Zpz_sc02028.1.g00040.1.sm.mk, Zpz_sc02070.1.g00070.1.sm.mkhc, Zpz_sc00553.1.g00120.1.am.mk, Zpz_sc02142.1.g00030.1.sm.mkhc, Zpz_sc00315.1.g00090.1.am.mk, Zpz_sc00546.1.g00380.1.am.mk, Zpz_sc01272.1.g00150.1.sm.mkhc, Zpz_sc03594.1.g00030.1.am.mk, Zpz_sc00371.1.g00420.1.sm.mk, Zpz_sc00337.1.g00240.1.am.mk, Zpz_sc02955.1.g00100.1.am.mk, Zpz_sc04081.1.g00040.1.sm.mk, Zpz_sc04151.1.g00030.1.sm.mkhc, Zpz_sc02775.1.g00020.1.sm.mk, Zpz_sc00436.1.g00150.1.sm.mkhc, Zpz_sc00060.1.g00550.1.am.mk, Zpz_sc00809.1.g00100.1.sm.mk, Zpz_sc00477.1.g00030.1.am.mkhc, Zpz_sc00418.1.g00160.1.sm.mkhc, Zpz_sc00858.1.g00120.1.sm.mkhc, Zpz_sc02931.1.g00030.1.sm.mk, Zpz_sc03540.1.g00040.1.am.mk, Zpz_sc02240.1.g00010.1.sm.mk, Zpz_sc02617.1.g00110.1.sm.mkhc,
Zpz_sc00263.1.g00050.1.am.mk, Zpz_sc03706.1.g00020.1.sm.mk, Zpz_sc01724.1.g00030.1.sm.mkhc, Zpz_sc00006.1.g00270.1.sm.mkhc, Zpz_sc04684.1.g00010.1.am.mk, Zpz_sc01060.1.g00050.1.sm.mk, Zpz_sc01027.1.g00060.1.am.mk, Zpz_sc00355.1.g00320.1.sm.mkhc, Zpz_sc00524.1.g00190.1.sm.mkhc, Zpz_sc01957.1.g00100.1.sm.mkhc, Zpz_sc01912.1.g00090.1.sm.mk, Zpz_sc00697.1.g00420.1.sm.mkhc, Zpz_sc00684.1.g00040.1.am.mkhc, Zpz_sc00622.1.g00090.1.am.mk, Zpz_sc01647.1.g00030.1.sm.mkhc, Zpz_sc01903.1.g00010.1.am.mk, Zpz_sc01510.1.g00030.1.am.mk, Zpz_sc00316.1.g00360.1.am.mkhc, Zpz_sc04737.1.g00020.1.sm.mkhc, Zpz_sc00373.1.g00340.1.sm.mkhc, Zpz_sc00957.1.g00120.1.sm.mkhc, Zpz_sc00208.1.g00040.1.am.mk, Zpz_sc05145.1.g00010.1.sm.mkhc, Zpz_sc01325.1.g00140.1.am.mk, Zpz_sc00200.1.g00260.1.sm.mkhc,
Zpz_sc00226.1.g00160.1.sm.mkhc, Zpz_sc04224.1.g00070.1.es.mkhc, Zpz_sc00069.1.g00580.1.sm.mk, Zpz_sc00058.1.g00200.1.sm.mk, Zpz_sc00354.1.g00160.1.am.mk, Zpz_sc00017.1.g00450.1.sm.mk, Zpz_sc00526.1.g00170.1.am.mk, Zpz_sc00709.1.g00010.1.sm.mkhc, Zpz_sc02550.1.g00030.1.am.mk, Zpz_sc01201.1.g00090.1.am.mk, Zpz_sc00192.1.g00200.1.am.mk, Zpz_sc00004.1.g00400.1.sm.mkhc, Zpz_sc01373.1.g00030.1.sm.mk, Zpz_sc01866.1.g00010.1.sm.mkhc, Zpz_sc02366.1.g00040.1.am.mk, Zpz_sc00095.1.g00210.1.sm.mkhc, Zpz_sc00007.1.g01450.1.sm.mkhc, Zpz_sc01154.1.g00020.1.sm.mkhc, Zpz_sc02514.1.g00110.1.sm.mk, Zpz_sc00978.1.g00080.1.sm.mk, Zpz_sc00022.1.g00640.1.sm.mk, Zpz_sc00109.1.g00540.1.sm.mkhc, Zpz_sc00931.1.g00070.1.sm.mkhc, Zpz_sc00638.1.g00050.1.sm.mk, Zpz_sc00159.1.g00060.1.am.mk,
Zpz_sc00607.1.g00330.1.es.mkhc, Zpz_sc00246.1.g00290.1.am.mk, Zpz_sc02361.1.g00050.1.sm.mk, Zpz_sc00132.1.g00650.1.am.mk, Zpz_sc02996.1.g00070.1.am.mkhc, Zpz_sc03372.1.g00040.1.sm.mk, Zpz_sc00137.1.g00350.1.am.mk, Zpz_sc02347.1.g00020.1.am.mkhc, Zpz_sc01427.1.g00180.1.sm.mk, Zpz_sc00338.1.g00170.1.sm.mkhc, Zpz_sc00058.1.g00450.1.sm.mk, Zpz_sc00257.1.g00350.1.sm.mkhc, Zpz_sc02014.1.g00070.1.sm.mk, Zpz_sc02323.1.g00020.1.am.mk, Zpz_sc02250.1.g00030.1.sm.mkhc, Zpz_sc02447.1.g00100.1.sm.mk, Zpz_sc00153.1.g00190.1.am.mk, Zpz_sc00215.1.g00130.1.sm.mk, Zpz_sc05112.1.g00020.1.am.mk, Zpz_sc00952.1.g00130.1.am.mk, Zpz_sc00306.1.g00210.1.sm.mkhc, Zpz_sc02944.1.g00020.1.sm.mkhc, Zpz_sc01925.1.g00080.1.sm.mkhc, Zpz_sc01414.1.g00090.1.am.mk, Zpz_sc00764.1.g00190.1.am.mk,
Zpz_sc00794.1.g00070.1.am.mkhc, Zpz_sc00435.1.g00240.1.am.mk, Zpz_sc00467.1.g00100.1.sm.mkhc, Zpz_sc00093.1.g00050.1.sm.mk, Zpz_sc01709.1.g00100.1.am.mk, Zpz_sc03839.1.g00040.1.sm.mkhc, Zpz_sc03202.1.g00080.1.sm.mk, Zpz_sc02275.1.g00090.1.sm.mkhc, Zpz_sc04403.1.g00030.1.am.mk, Zpz_sc00171.1.g00490.1.sm.mk, Zpz_sc00124.1.g00340.1.am.mk, Zpz_sc02228.1.g00060.1.sm.mkhc, Zpz_sc00164.1.g00070.1.sm.mkhc, Zpz_sc00838.1.g00010.1.sm.mk, Zpz_sc01700.1.g00080.1.am.mk, Zpz_sc03832.1.g00020.1.am.mk, Zpz_sc02291.1.g00030.1.sm.mkhc, Zpz_sc00003.1.g01110.1.am.mkhc, Zpz_sc04248.1.g00050.1.am.mk, Zpz_sc00001.1.g01740.1.sm.mkhc, Zpz_sc01036.1.g00060.1.am.mkhc, Zpz_sc04796.1.g00050.1.am.mk, Zpz_sc04158.1.g00010.1.am.mkhc, Zpz_sc01828.1.g00070.1.am.mkhc, Zpz_sc01299.1.g00130.1.sm.mk,
Zpz_sc00096.1.g00190.1.sm.mk, Zpz_sc00003.1.g00770.1.am.mk, Zpz_sc01418.1.g00010.1.am.mk, Zpz_sc00095.1.g00440.1.sm.mkhc, Zpz_sc00377.1.g00210.1.sm.mkhc, Zpz_sc00314.1.g00120.1.am.mk, Zpz_sc00764.1.g00110.1.sm.mk, Zpz_sc00097.1.g00800.1.sm.mk, Zpz_sc03085.1.g00100.1.am.mk, Zpz_sc01467.1.g00020.1.sm.mk, Zpz_sc00923.1.g00120.1.sm.mkhc, Zpz_sc01762.1.g00020.1.am.mk, Zpz_sc00074.1.g00400.1.sm.mkhc, Zpz_sc02041.1.g00060.1.am.mk, Zpz_sc03830.1.g00050.1.sm.mk, Zpz_sc00132.1.g00110.1.am.mk, Zpz_sc01751.1.g00010.1.sm.mkhc, Zpz_sc03665.1.g00040.1.sm.mkhc, Zpz_sc00235.1.g00160.1.am.mk, Zpz_sc00746.1.g00030.1.am.mk, Zpz_sc03062.1.g00030.1.sm.mk, Zpz_sc00452.1.g00300.1.sm.mkhc, Zpz_sc02764.1.g00050.1.sm.mkhc, Zpz_sc02769.1.g00080.1.sm.mk, Zpz_sc00158.1.g00090.1.am.mkhc
